# Redox homeostasis > tocopherol biosynthesis > homogentisate phytyltransferase (VTE2/HPT)

Organism: Setaria viridis
Source: MapMan bin assignment (PLAZA 5.0)

Genes assigned to this bin (2):
- LOC117851826 (homogentisate geranylgeranyltransferase)
- LOC117854003 (probable homogentisate phytyltransferase 1, chloroplastic)

Identifier: 10.6.3
Parent bin: Redox homeostasis > tocopherol biosynthesis
